Pathway: Phenylalanine, tyrosine and tryptophan biosynthesis - Endozoicomonas euniceicola
KEGG pathway eei00400
Organism: Endozoicomonas euniceicola (Prokaryotes > Bacteria > other Gammaproteobacteria > Endozoicomonas)
Genes are placed on KEGG's reference pathway by orthology. The organism may not use every step.
Class: Metabolism > Amino acid metabolism

Shikimate pathway, phosphoenolpyruvate + erythrose-4P => chorismate (module M00022, complete in this genome)
1. Phosphoenolpyruvate + D-Erythrose 4-phosphate => 2-Dehydro-3-deoxy-D-arabino-heptonate 7-phosphate. Phosphoenolpyruvate + D-Erythrose 4-phosphate + H2O <=> 2-Dehydro-3-deoxy-D-arabino-heptonate 7-phosphate + Orthophosphate (R01826, EC 2.5.1.54). Catalysed by 3-deoxy-7-phosphoheptulonate synthase: NX720_20610, NX720_23540.
2. 2-Dehydro-3-deoxy-D-arabino-heptonate 7-phosphate => 3-Dehydroquinate. 2-Dehydro-3-deoxy-D-arabino-heptonate 7-phosphate <=> 3-Dehydroquinate + Orthophosphate (R03083, EC 4.2.3.4). Catalysed by 3-dehydroquinate synthase: aroB (NX720_17540).
3. 3-Dehydroquinate <=> 3-Dehydroshikimate. 3-Dehydroquinate <=> 3-Dehydroshikimate + H2O (R03084, EC 4.2.1.10). Catalysed by 3-dehydroquinate dehydratase II: aroQ (NX720_17695).
4. 3-Dehydroshikimate <=> Shikimate. Shikimate + NADP+ <=> 3-Dehydroshikimate + NADPH + H+ (R02413, EC 1.1.1.25). Catalysed by shikimate dehydrogenase: aroE (NX720_10735).
5. Shikimate => Shikimate 3-phosphate. ATP + Shikimate <=> ADP + Shikimate 3-phosphate (R02412, EC 2.7.1.71). Catalysed by shikimate kinase: aroK (NX720_17535).
6. Shikimate 3-phosphate <=> 5-O-(1-Carboxyvinyl)-3-phosphoshikimate. Phosphoenolpyruvate + Shikimate 3-phosphate <=> Orthophosphate + 5-O-(1-Carboxyvinyl)-3-phosphoshikimate (R03460, EC 2.5.1.19). Catalysed by cyclohexadieny/prephenate dehydrogenase / 3-phosphoshikimate 1-carboxyvinyltransferase: NX720_22730.
7. 5-O-(1-Carboxyvinyl)-3-phosphoshikimate => Chorismate. 5-O-(1-Carboxyvinyl)-3-phosphoshikimate <=> Chorismate + Orthophosphate (R01714, EC 4.2.3.5). Catalysed by chorismate synthase: aroC (NX720_00575).

Tryptophan biosynthesis, chorismate => tryptophan (module M00023, complete in this genome)
1. Chorismate => Anthranilate. Chorismate + Ammonia <=> Anthranilate + Pyruvate + H2O (R00985, EC 4.1.3.27). Catalysed by anthranilate synthase component I: trpE (NX720_19025); anthranilate synthase component II: NX720_19015. Alternatively: Chorismate + L-Glutamine <=> Anthranilate + Pyruvate + L-Glutamate (R00986, EC 4.1.3.27). Catalysed by anthranilate synthase component I: trpE; anthranilate synthase component II: NX720_19015.
2. Anthranilate <=> N-(5-Phospho-D-ribosyl)anthranilate. N-(5-Phospho-D-ribosyl)anthranilate + Diphosphate <=> Anthranilate + 5-Phospho-alpha-D-ribose 1-diphosphate (R01073, EC 2.4.2.18). Catalysed by anthranilate phosphoribosyltransferase: trpD (NX720_19010).
3. N-(5-Phospho-D-ribosyl)anthranilate <=> 1-(2-Carboxyphenylamino)-1-deoxy-D-ribulose 5-phosphate (R03509, EC 5.3.1.24). Catalysed by phosphoribosylanthranilate isomerase: NX720_00460.
4. 1-(2-Carboxyphenylamino)-1-deoxy-D-ribulose 5-phosphate <=> Indoleglycerol phosphate. 1-(2-Carboxyphenylamino)-1-deoxy-D-ribulose 5-phosphate <=> Indoleglycerol phosphate + CO2 + H2O (R03508, EC 4.1.1.48). Catalysed by indole-3-glycerol phosphate synthase: trpC (NX720_19005).
5. Indoleglycerol phosphate <=> L-Tryptophan. L-Serine + Indoleglycerol phosphate <=> L-Tryptophan + D-Glyceraldehyde 3-phosphate + H2O (R02722, EC 4.2.1.20). Catalysed by tryptophan synthase alpha chain: trpA (NX720_00450); tryptophan synthase beta chain: trpB (NX720_00455).

Tyrosine biosynthesis, chorismate => arogenate => tyrosine (module M00040, partly present)
1. Chorismate <=> Prephenate (R01715, EC 5.4.99.5). Catalysed by chorismate mutase / prephenate dehydratase: pheA (NX720_22715).
2. Prephenate => L-Arogenate. Reaction R01731. No gene is listed for this step.
3. L-Arogenate => L-Tyrosine. L-Arogenate + NAD+ <=> L-Tyrosine + CO2 + NADH + H+ (R00732, EC 1.3.1.43). Catalysed by cyclohexadieny/prephenate dehydrogenase / 3-phosphoshikimate 1-carboxyvinyltransferase: NX720_22730.

Further reactions
  Prephenate => Phenylpyruvate. Prephenate <=> Phenylpyruvate + H2O + CO2 (R01373, EC 4.2.1.51). Catalysed by chorismate mutase / prephenate dehydratase: pheA.
  Phenylpyruvate <=> L-Phenylalanine. L-Phenylalanine + 2-Oxoglutarate <=> Phenylpyruvate + L-Glutamate (R00694, EC 2.6.1.1, 2.6.1.9). Catalysed by aspartate aminotransferase: NX720_22835, NX720_16140; histidinol-phosphate aminotransferase: hisC (NX720_22725).
  Prephenate <=> 3-(4-Hydroxyphenyl)pyruvate. Prephenate + NAD+ <=> 3-(4-Hydroxyphenyl)pyruvate + CO2 + NADH + H+ (R01728, EC 1.3.1.12). Catalysed by cyclohexadieny/prephenate dehydrogenase / 3-phosphoshikimate 1-carboxyvinyltransferase: NX720_22730.
  3-(4-Hydroxyphenyl)pyruvate <=> L-Tyrosine. L-Tyrosine + 2-Oxoglutarate <=> 3-(4-Hydroxyphenyl)pyruvate + L-Glutamate (R00734, EC 2.6.1.1, 2.6.1.9). Catalysed by aspartate aminotransferase: NX720_22835, NX720_16140; histidinol-phosphate aminotransferase: hisC.
  L-Arogenate => L-Phenylalanine. L-Arogenate <=> L-Phenylalanine + H2O + CO2 (R00691, EC 4.2.1.51). Catalysed by chorismate mutase / prephenate dehydratase: pheA.
  Indoleglycerol phosphate <=> Indole. Indoleglycerol phosphate <=> Indole + D-Glyceraldehyde 3-phosphate (R02340, EC 4.2.1.20). Catalysed by tryptophan synthase alpha chain: trpA; tryptophan synthase beta chain: trpB.
  Indole => L-Tryptophan. L-Serine + Indole <=> L-Tryptophan + H2O (R00674, EC 4.2.1.20). Catalysed by tryptophan synthase alpha chain: trpA; tryptophan synthase beta chain: trpB.
  L-Phenylalanine => L-Tyrosine. Tetrahydrobiopterin + L-Phenylalanine + Oxygen <=> Dihydrobiopterin + L-Tyrosine + H2O (R01795, EC 1.14.16.1). Catalysed by phenylalanine-4-hydroxylase: phhA (NX720_25165).

Modules complete in this genome
  Shikimate pathway, phosphoenolpyruvate + erythrose-4P => chorismate (M00022)
  Tryptophan biosynthesis, chorismate => tryptophan (M00023)
